Valine, leucine and isoleucine biosynthesis in Citrobacter sedlakii
Subsystem of 67826.48 (emmamglass/ProbioticsAndWomensHealth), a genome-scale metabolic model of Citrobacter sedlakii. It holds 17 reactions and 18 genes.
The model file names no subsystems; reactions are grouped by the subsystem or pathway that their identifiers have in BiGG, VMH, KEGG or MetaCyc, so a group may be only a fragment of its pathway.
Gene identifiers with a prefix, such as msa:Mycsm_04004, appear to be sequence matches in KEGG and can belong to other species.

1. (S)-2-acetolactate pyruvate-lyase (carboxylating) (rxn30334_c), EC 2.2.1.6, 4.1.3.18
   2 Pyruvate + H+ -> CO2 + (2S)-2-hydroxy-2-methyl-3-oxobutanoate  (cytosol)
   Genes: msa:Mycsm_04004 or cko:CKO_03300 or cir:C2U53_04490 or cro:ROD_40611 or cro:ROD_40601 or rub:GBA63_11955 or cro:ROD_39791 or cko:CKO_00107

2. (R)-2,3-Dihydroxy-3-methylbutanoate:NADP+ oxidoreductase (isomerizing) (rxn35351_c), EC 1.1.1.86
   NADPH + H+ + (2S)-2-hydroxy-2-methyl-3-oxobutanoate <-> NADP + (2R)-2,3-dihydroxy-3-methylbutanoate  (cytosol)
   Genes: rpln:B1209_26160

3. (R)-2,3-Dihydroxy-3-methylbutanoate hydro-lyase (rxn35527_c), EC 4.2.1.9
   (2R)-2,3-dihydroxy-3-methylbutanoate -> H2O + 3-Methyl-2-oxobutanoate  (cytosol)
   Genes: cro:ROD_39771

4. Valine--Pyruvate Aminotransferase (rxn29946_c), EC 2.6.1.66
   L-Valine + Pyruvate <-> 3-Methyl-2-oxobutanoate + L-Alanine  (cytosol)
   Genes: caf:AL524_10670 or cro:ROD_42371 or lhk:LHK_02491

5. 2-Isopropylmalate Synthase (rxn30151_c), EC 2.3.3.13, 4.1.3.12
   H2O + Acetyl-CoA + 3-Methyl-2-oxobutanoate -> CoA + H+ + 2-Isopropylmalate  (cytosol)
   Genes: acel:acsn021_37080 or cfar:CI104_04830

6. Isopropylmalate Isomerase (rxn27543_c), EC 4.2.1.33
   2-Isopropylmalate <-> H2O + 2-Isopropylmaleate  (cytosol)
   Genes: cro:ROD_00791 or cir:C2U53_04515

7. Isopropylmalate Isomerase (rxn33015_c), EC 4.2.1.33
   3-Isopropylmalate <-> 2-Isopropylmaleate + H2O  (cytosol)
   Genes: cro:ROD_00791 or cir:C2U53_04515

8. (S)-2-Acetolactate methylmutase (rxn32500_c), EC 1.1.1.86, 5.4.99.3
   (2S)-2-hydroxy-2-methyl-3-oxobutanoate <-> 2-Oxo-3-hydroxyisovalerate  (cytosol)
   Genes: rpln:B1209_26160

9. (R)-2,3-Dihydroxy-3-methylbutanoate:NADP+ oxidoreductase (rxn31783_c), EC 1.1.1.86
   NADP + 2,3-Dihydroxy-isovalerate <-> NADPH + H+ + 2-Oxo-3-hydroxyisovalerate  (cytosol)
   Genes: rpln:B1209_26160

10. (R)-2-Methylmalate Hydro-Lyase (rxn32196_c), EC 4.2.1.35
   D-Citramalate <-> H2O + Citraconate  (cytosol)
   Genes: cro:ROD_00791 or cir:C2U53_04515

11. 2-methylmaleate hydratase (rxn33387_c)
   Citraconate + H2O <-> D-erythro-3-Methylmalate  (cytosol)
   Genes: cro:ROD_00791 or cir:C2U53_04515

12. (2R,3S)-3-methylmalate:NAD+ oxidoreductase (rxn32091_c), EC 1.1.1.85
   NAD + D-erythro-3-Methylmalate -> NADH + CO2 + 2-Oxobutyrate  (cytosol)
   Genes: cko:CKO_03305

13. Acetolactate Synthase (rxn27667_c), EC 2.2.1.6
   Pyruvate + H+ + 2-Oxobutyrate <-> CO2 + 2-Aceto-2-hydroxybutanoate  (cytosol)
   Genes: msa:Mycsm_04004 or cko:CKO_03300 or cir:C2U53_04490 or cro:ROD_40611 or cro:ROD_40601 or rub:GBA63_11955 or cro:ROD_39791 or cko:CKO_00107

14. (S)-2-Aceto-2-hydroxybutanoate:NADP+ oxidoreductase (isomerizing) (rxn32798_c), EC 1.1.1.86, 5.4.99.3
   2-Aceto-2-hydroxybutanoate <-> (R)-3-Hydroxy-3-methyl-2-oxopentanoate  (cytosol)
   Genes: rpln:B1209_26160

15. (R)-2,3-Dihydroxy-3-methylpentanoate:NADP+ oxidoreductase (rxn31982_c), EC 1.1.1.86
   NADP + 2,3-Dihydroxy-3-methylvalerate <-> NADPH + H+ + (R)-3-Hydroxy-3-methyl-2-oxopentanoate  (cytosol)
   Genes: rpln:B1209_26160

16. (2R,3S)-3-isopropylmalate:NAD+ oxidoreductase (rxn37956_c), EC 1.1.1.85
   NAD + 3-Isopropylmalate <-> 2-isopropyl-3-oxosuccinate + NADH + H+  (cytosol)
   Genes: cko:CKO_03305

17. Dihydroxy-Acid Dehydratase (rxn27818_c), EC 4.2.1.9
   2,3-Dihydroxy-3-methylvalerate -> H2O + 3MOP  (cytosol)
   Genes: cro:ROD_39771

Genes: msa:Mycsm_04004, cko:CKO_03300, cir:C2U53_04490, cro:ROD_40611, cro:ROD_40601, rub:GBA63_11955, cro:ROD_39791, cko:CKO_00107, caf:AL524_10670, cro:ROD_42371, lhk:LHK_02491, cro:ROD_00791, cir:C2U53_04515, acel:acsn021_37080, cfar:CI104_04830, cko:CKO_03305, cro:ROD_39771, rpln:B1209_26160